Organism: Mus musculus (translated from human by orthology)
Evidence: text mining, prediction, high-throughput screens or automatic expansion of pathway diagrams; not curated as such by hand

Text-mined or predicted regulation:
- Atf4 (Cyclic AMP-dependent transcription factor ATF-4) induces transcription of [this gene product] [ExTRI; PMID 14557073]
- Gli1 (Transcription activator GLI1) induces transcription of [this gene product] [TFactS, DoRothEA confidence D; PMID 11716497]
- Sp1 induces transcription of [this gene product] [ExTRI, GEREDB; PMID 14557073]
- Transcription factors without a cited paper, each regulates transcription of [this gene product]: Ctcf, Hnf4a [PAZAR, DoRothEA confidence D]

Target: Itih3
Identifier: Q61704
Protein name: Inter-alpha-trypsin inhibitor heavy chain H3